Pathway: Phosphotransferase system (PTS) - Mesorhizobium loti NZP2037
KEGG pathway mln02060
Organism: Mesorhizobium loti NZP2037 (Prokaryotes > Bacteria > Alphaproteobacteria > Mesorhizobium)
Derived from the reference map by orthology, which does not show that the pathway is active here.
Class: Environmental Information Processing > Membrane transport

The phosphoenolpyruvate (PEP)-dependent phosphotransferase system (PTS) is a major mechanism used by bacteria for uptake of carbohydrates, particularly hexoses, hexitols, and disaccharides, where the source of energy is from PEP. The PTS consists of two general components, enzyme I (EI) and histidine phosphocarrier protein (HPr), and of membrane-bound sugar specific permeases (enzymes II). Each enzyme II (EII) complex consists of one or two hydrophobic integral membrane domains (domains C and D) and two hydrophilic domains (domains A and B). EII complexes may exist as distinct proteins or as a single multidomain protein. The PTS catalyzes the uptake of carbohydrates and their conversion into their respective phosphoesters during transport. There are four successive phosphoryl transfers in the PTS. Initial autophosphorylation of EI, using PEP as a substrate, is followed by transfer of the phosphoryl group from EI to HPr. EIIA catalyzes the self-phosphoryl transfer from HPr after which the phosphoryl group is transferred to histidine or cysteine residues of EIIB. The sugar is transported through the membrane-bound EIIC and is phosphorylated by the appropriate sugar-specific EIIB.

Interactions and regulation (reference wiring, genes placed by orthology)
- A9174_01125 [ptsI]/A9174_07540 [ptsI] activates A9174_01120 [ptsH]/A9174_02000 [ptsH] by phosphorylation.
- A9174_01120 [ptsH]/A9174_02000 [ptsH] activates A9174_01995 [manXa] and the complex of A9174_07530 [srlE] + A9174_07535 [srlB] + A9174_07525 [srlA] by phosphorylation.
- A9174_01995 [manXa] is linked to D-Mannose 6-phosphate (relation type not given).
- The complex of A9174_07530 [srlE] + A9174_07535 [srlB] + A9174_07525 [srlA] is linked to Sorbitol 6-phosphate (relation type not given).
- D-Mannose is linked to A9174_01995 [manXa] (relation type not given).
- Nitrogen is linked to A9174_09070 [ptsN] (relation type not given).
- D-Sorbitol is linked to the complex of A9174_07530 [srlE] + A9174_07535 [srlB] + A9174_07525 [srlA] (relation type not given).

Genes
- A9174_01125: phosphoenolpyruvate--protein phosphotransferase [K08483; EC 2.7.3.9]
- A9174_07540: phosphoenolpyruvate--protein phosphotransferase [K08483; EC 2.7.3.9]
- A9174_01120: phosphocarrier protein HPr [K02784]
- A9174_02000: serine kinase [K02784]
- A9174_01995: PTS fructose transporter subunit IIA [K02793; EC 2.7.1.191]
- A9174_07535: PTS cellobiose transporter subunit IIB [K02781; EC 2.7.1.198]
- A9174_07530: PTS sorbitol transporter subunit IIB [K02782; EC 2.7.1.198]
- A9174_07525: PTS beta-glucoside transporter subunit IIABC [K02783]
- A9174_08295: phosphoenolpyruvate--protein phosphotransferase [K08484; EC 2.7.3.9]
- A9174_09070: PTS IIA-like nitrogen-regulatory protein PtsN [K02806; EC 2.7.1.-]
